Pathway: Ubiquinone and other terpenoid-quinone biosynthesis - Riemerella anatipestifer ATCC 11845 = DSM 15868
KEGG pathway ran00130
Organism: Riemerella anatipestifer ATCC 11845 = DSM 15868 (Prokaryotes > Bacteria > Bacteroidota > Riemerella)
Projected from a reference pathway through KEGG orthologs, so not all of it need apply to this organism.
Class: Metabolism > Metabolism of cofactors and vitamins

Ubiquinone (UQ), also called coenzyme Q, and plastoquinone (PQ) are electron carriers in oxidative phosphorylation and photosynthesis, respectively. The quinoid nucleus of ubiquinone is derived from the shikimate pathway; 4-hydroxybenzoate is directly formed from chorismate in bacteria, while it can be formed from either chorismate or tyrosine in yeast. The following biosynthesis of terpenoid moiety involves reactions of prenylation, decarboxylation, and three hydroxylations alternating with three methylations. The order of these reactions are somewhat different between bacteria and yeast. Phylloquinone (vitamin K1), menaquinone (vitamin K2), and tocopherol (vitamin E) are fat-soluble vitamins. Phylloquinone is a compound present in all photosynthetic plants serving as a cofactor for photosystem I-mediated electron transport. Menaquinone is an obligatory component of the electron-transfer pathway in bacteria.

Menaquinone biosynthesis, chorismate (+ polyprenyl-PP) => menaquinol (module M00116, partly present)
Step 1: Chorismate <=> Isochorismate (R01717, EC 5.4.4.2). Catalysed by isochorismate synthase: Riean_1695.
Step 2: Isochorismate => 2-Succinyl-5-enolpyruvyl-6-hydroxy-3-cyclohexene-1-carboxylate. Isochorismate + 2-Oxoglutarate <=> 2-Succinyl-5-enolpyruvyl-6-hydroxy-3-cyclohexene-1-carboxylate + CO2 (R08165, EC 2.2.1.9). Catalysed by 2-succinyl-5-enolpyruvyl-6-hydroxy-3-cyclohexene-1-carboxylate synthase: Riean_1086.
Step 3: 2-Succinyl-5-enolpyruvyl-6-hydroxy-3-cyclohexene-1-carboxylate => (1R,6R)-6-Hydroxy-2-succinylcyclohexa-2,4-diene-1-carboxylate. Reaction R08166. No gene is listed for this step.
Step 4: (1R,6R)-6-Hydroxy-2-succinylcyclohexa-2,4-diene-1-carboxylate => 2-Succinylbenzoate. 2-Succinylbenzoate + H2O <=> (1R,6R)-6-Hydroxy-2-succinylcyclohexa-2,4-diene-1-carboxylate (R04031, EC 4.2.1.113). Catalysed by o-succinylbenzoate synthase: Riean_0617.
Step 5: 2-Succinylbenzoate => 2-Succinylbenzoyl-CoA. ATP + 2-Succinylbenzoate + CoA <=> AMP + Diphosphate + 2-Succinylbenzoyl-CoA (R04030, EC 6.2.1.26). Catalysed by o-succinylbenzoate---CoA ligase: Riean_0699.
Step 6: 2-Succinylbenzoyl-CoA <=> 1,4-Dihydroxy-2-naphthoyl-CoA. 2-Succinylbenzoyl-CoA <=> 1,4-Dihydroxy-2-naphthoyl-CoA + H2O (R07263, EC 4.1.3.36). Catalysed by naphthoate synthase: Riean_0298.
Step 7: 1,4-Dihydroxy-2-naphthoyl-CoA => 1,4-Dihydroxy-2-naphthoate. 1,4-Dihydroxy-2-naphthoyl-CoA + H2O <=> 1,4-Dihydroxy-2-naphthoate + CoA (R07262, EC 3.1.2.28). Catalysed by 1,4-dihydroxy-2-naphthoyl-CoA hydrolase: Riean_1694.
Step 8: 1,4-Dihydroxy-2-naphthoate + all-trans-Polyprenyl diphosphate => Demethylmenaquinol. all-trans-Polyprenyl diphosphate + 1,4-Dihydroxy-2-naphthoate <=> Demethylmenaquinol + Diphosphate + CO2 (R10757, EC 2.5.1.74). Catalysed by 1,4-dihydroxy-2-naphthoate polyprenyltransferase: Riean_0299.
Step 9: Demethylmenaquinol => Menaquinol. Demethylmenaquinol + S-Adenosyl-L-methionine <=> Menaquinol + S-Adenosyl-L-homocysteine (R09736, EC 2.1.1.163). Catalysed by demethylmenaquinone methyltransferase / 2-methoxy-6-polyprenyl-1,4-benzoquinol methylase: Riean_0054.

Further reactions
2-Methoxy-6-all-trans-polyprenyl-1,4-benzoquinol => 5-Methoxy-2-methyl-3-(all-trans-polyprenyl)benzene-1,4-diol. S-Adenosyl-L-methionine + 2-Methoxy-6-all-trans-polyprenyl-1,4-benzoquinol <=> S-Adenosyl-L-homocysteine + 5-Methoxy-2-methyl-3-(all-trans-polyprenyl)benzene-1,4-diol (R09737, EC 2.1.1.201). Catalysed by demethylmenaquinone methyltransferase / 2-methoxy-6-polyprenyl-1,4-benzoquinol methylase: Riean_0054.
3-(4-Hydroxyphenyl)pyruvate => Homogentisate. 3-(4-Hydroxyphenyl)pyruvate + Oxygen <=> Homogentisate + CO2 (R02521, EC 1.13.11.27). Catalysed by 4-hydroxyphenylpyruvate dioxygenase: Riean_0661.
2-Polyprenyl-6-methoxy-1,4-benzoquinone + S-Adenosyl-L-methionine <=> 2-Polyprenyl-3-methyl-6-methoxy-1,4-benzoquinone + S-Adenosyl-L-homocysteine (R08774). Catalysed by demethylmenaquinone methyltransferase / 2-methoxy-6-polyprenyl-1,4-benzoquinol methylase: Riean_0054.
